L-lysine biosynthesis via DAP pathway in Bacillus coahuilensis p1.1.43

Class: Amino-acid biosynthesis. Proteins placed by automatic annotation (unreviewed entries).

Sub-pathway: (S)-tetrahydrodipicolinate from L-aspartate
Step 1 of 4: aspartate kinase (EC 2.7.2.4). Genes: Q75_11090 (A0A147K774), Q75_06435 (A0A147K9R8)
  L-aspartate + ATP = 4-phospho-L-aspartate + ADP [RHEA:23776]
Step 2 of 4: aspartate-semialdehyde dehydrogenase (EC 1.2.1.11). Genes: asd (Q75_06430, A0A147K9Q7)
  L-aspartate 4-semialdehyde + phosphate + NADP(+) = 4-phospho-L-aspartate + NADPH + H(+) [RHEA:24284]
Step 3 of 4: 4-hydroxy-tetrahydrodipicolinate synthase (EC 4.3.3.7). Genes: dapA (Q75_06440, A0A147K9W5)
  L-aspartate 4-semialdehyde + pyruvate = (2S,4S)-4-hydroxy-2,3,4,5-tetrahydrodipicolinate + H2O + H(+) [RHEA:34171]
Step 4 of 4: 4-hydroxy-tetrahydrodipicolinate reductase (EC 1.17.1.8). Genes: dapB (Q75_08525, A0A147K8U7)
  (S)-2,3,4,5-tetrahydrodipicolinate + NAD(+) + H2O = (2S,4S)-4-hydroxy-2,3,4,5-tetrahydrodipicolinate + NADH + H(+) [RHEA:35323]
  (S)-2,3,4,5-tetrahydrodipicolinate + NADP(+) + H2O = (2S,4S)-4-hydroxy-2,3,4,5-tetrahydrodipicolinate + NADPH + H(+) [RHEA:35331]

Sub-pathway: LL-2,6-diaminopimelate from (S)-tetrahydrodipicolinate (acetylase route)
Step 1 of 3: tetrahydrodipicolinate N-acetyltransferase (EC 2.3.1.89). Genes: dapH (Q75_05220, A0A147KAB1)
  (S)-2,3,4,5-tetrahydrodipicolinate + acetyl-CoA + H2O = L-2-acetamido-6-oxoheptanedioate + CoA [RHEA:13085]
Step 3 of 3: N-acetyldiaminopimelate deacetylase (EC 3.5.1.47). Genes: Q75_05225 (A0A147KAH1)
  N-acetyl-(2S,6S)-2,6-diaminopimelate + H2O = (2S,6S)-2,6-diaminopimelate + acetate [RHEA:20405]

Sub-pathway: LL-2,6-diaminopimelate from (S)-tetrahydrodipicolinate (succinylase route)
Step 3 of 3: succinyl-diaminopimelate desuccinylase (EC 3.5.1.18). Genes: Q75_08095 (A0A147K8F3)
  N-succinyl-(2S,6S)-2,6-diaminopimelate + H2O = (2S,6S)-2,6-diaminopimelate + succinate [RHEA:22608]

Sub-pathway: DL-2,6-diaminopimelate from LL-2,6-diaminopimelate
Step 1 of 1: diaminopimelate epimerase (EC 5.1.1.7). Genes: dapF (Q75_07915, A0A147K8B7)
  (2S,6S)-2,6-diaminopimelate = meso-2,6-diaminopimelate [RHEA:15393]

Sub-pathway: L-lysine from DL-2,6-diaminopimelate
Step 1 of 1: diaminopimelate decarboxylase (EC 4.1.1.20). Genes: lysA (Q75_00840, A0A147KC90)
  meso-2,6-diaminopimelate + H(+) = L-lysine + CO2 [RHEA:15101]
